RHOU GTPase cycle

Organism: Mus musculus
Source: Reactome R-MMU-9013420

Inferred computationally, by protein orthology, from the curated human pathway; names of forms and residue numbers follow that pathway's proteins.

Part of: RHO GTPase cycle

PMID: 30834544, 17504809, 26555387, 18086875, 29189096, 15556869, 24607366

Steps, following the curated links (steps without a link are placed after those that make their inputs):

(1) RHOU auto-activates
Reaction: RHOU:GDP [plasma membrane] + GTP [cytosol] → RHOU:GTP [plasma membrane] + GDP [cytosol]
Catalyst: RHOU:GDP [plasma membrane], guanyl-nucleotide exchange factor activity (active unit: RHOU)
Where:
  RHOU:GDP = complex of RHOU, GDP
  RHOU:GTP = complex of RHOU, GTP
PMID: 29189096, 15350535, 15556869
Followed by: step 2

(2) RHOU binds effectors at the plasma membrane
Reaction: RHOU:GTP [plasma membrane] + RHOU effectors [cytosol] → RHOU:GTP:RHOU effectors [plasma membrane]
Where:
  RHOU effectors = any of Arhgap30, Arhgap31, GRB2-1, ITSN2, NCK2, PAK1 dimer, PAK4, PARD6A, PIK3R1, PTK2B, Arhgef6, Arhgef7, Cdc42, CLTC-1, Depdc1b, DLG5, DST, EPHA2, GIT1, GIT2, HGS, IQGAP1 dimer, MYO6, NCK1, PAK2 dimer, PAK3 dimer, PEAK1, PIK3R2, Sptan1, SPTBN1, SRGAP2, STAM, STAM2, TXNL1, USP9X, VANGL1, WDR6, WWP2
  PAK1 dimer = complex of 2 PAK1
  IQGAP1 dimer = complex of 2 IQGAP1
  PAK2 dimer = complex of 2 PAK2
  PAK3 dimer = complex of 2 Pak3
  RHOU:GTP:RHOU effectors = complex of RHOU:GTP, RHOU effectors
PMID: 17504809, 21508312, 19064640, 21565175, 15350535, 31871319, 11459829, 15556869, 26598620, 32737221

(3) Phosphorylated RHOU translocates to the endosome membrane
Reaction: p-Y254-RHOU:GDP [plasma membrane] → p-Y254-RHOU:GDP [endosome membrane]
Where:
  p-Y254-RHOU:GDP = complex of p-Y254-RHOU (Rhou), GDP
  p-Y254-RHOU (Rhou): with O4'-phospho-L-tyrosine at 254
PMID: 20547754

Members (39): Arhgap30, Arhgap31, Arhgef6, Arhgef7, Cdc42, Cltc, Depdc1b, Dlg5, Dst, Epha2, Git1, Git2, Grb2, Hgs, Iqgap1, Itsn2, Myo6, Nck1, Nck2, Pak1, Pak2, Pak3, Pak4, Pard6a, Peak1, Pik3r1, Pik3r2, Ptk2b, Rhou, Sptan1, Sptbn1, Srgap2, Stam, Stam2, Txnl1, Usp9x, Vangl1, Wdr6, Wwp2